Neuroactive ligand signaling - Phalacrocorax carbo (great cormorant)
KEGG pathway pcao04082
Organism: Phalacrocorax carbo (great cormorant) (Eukaryotes > Animals > Birds > other Neoaves)
Derived from the reference map by orthology, which does not show that the pathway is active here.
Class: Environmental Information Processing > Signaling molecules and interaction

Interactions and regulation (reference wiring, genes placed by orthology):
  Key: -> activation, -| inhibition, => induced expression, =| repressed expression, --- binding, -+- dissociation, ..> indirect effect, -/- lost interaction, ... state change.
  L-Glutamate is linked to GRM1, GRM2/GRM3, GRIN1/GRIN2B/104050179 [GRIN2A], GRIA1 group (GRIA1, GRIA2, GRIA3, GRIA4), GRIK1/GRIK4 and SLC1A1 group (SLC1A1, SLC1A2, SLC1A3, SLC1A7, 104046223 [SLC1A6], 104047060 [SLC1A7]) (relation type not given)
  GRM1 -> 104047646 [GNAQ]; GNAS
  104047646 [GNAQ] -> PLCB2/PLCB4/PLCB1
  PLCB2/PLCB4/PLCB1 is linked to PRKCA via Diacylglycerol
  GNAS -> ADCY1 group (ADCY1, ADCY5, ADCY7, ADCY9)
  ADCY1 group is linked to PRKACB via 3',5'-Cyclic AMP
  GRM2/GRM3 -> GNB5 group (GNB5, GNAI1, GNAI3, GNAO1, GNB1, GNB3, GNG4, GNG5, GNG7, GNG10, GNGT2, GNG2, GNG12, GNB4)
  GNB5 group -| ADCY5 group (ADCY1, ADCY5, ADCY7, ADCY9, GABRR3, GABRR2, 104044324 [GABRR])
  Calcium cation/Sodium cation is linked to GRIN1/GRIN2B/104050179 [GRIN2A] (relation type not given)
  Sodium cation is linked to GRIA1 group (relation type not given)
  L-Adrenaline/L-Noradrenaline is linked to ADRA1B/ADRA1A, ADRB2 and ADRA2A/ADRA2C (relation type not given)
  ADRA1B/ADRA1A -> GNA11/104047646 [GNAQ]
  GNA11/104047646 [GNAQ] -> PLCB2/PLCB4/PLCB1
  ADRA2A/ADRA2C -> GNB5 group
  GNB5 group -| ADCY1 group
  ADRB2 -> GNAS
  L-Adrenaline/L-Noradrenaline is linked to SLC18A1/SLC18A2 (relation type not given)
  Sodium cation/Calcium cation is linked to GRIK1/GRIK4 (relation type not given)
  L-Glutamate is linked to SLC17A8/SLC17A6 (relation type not given)
  Histamine is linked to HRH1, HRH2/104040676 [HRH2] and HRH3/104042585 [HRH3]/104042586 [HRH3] (relation type not given)
  HRH3/104042585 [HRH3]/104042586 [HRH3] -> GNB5 group
  HRH2/104040676 [HRH2] -> GNAS
  HRH1 -> GNA11/104047646 [GNAQ]
  Histamine is linked to SLC18A1/SLC18A2 (relation type not given)
  4-Aminobutanoate is linked to GABRR3 group (GABRR3, GABRR2, GABRA1, GABRA6, GABRA3, GABRA5, GABRA4, GABRA2, GABRB3, GABRB1, GABRD, GABRG2, GABRG1, GABRP, 104044324 [GABRR], 104049048 [GABRE], 104051281 [GABRG], 104046829 [GABRP], 104042409 [GABRQ]) and SLC6A1 group (SLC6A1, SLC6A13, 104041617 [SLC6A1], 104041627 [SLC6A12]) (relation type not given)
  Glycine is linked to GLRA1/GLRB/GLRA3 (relation type not given)
  Cl- is linked to GLRA1/GLRB/GLRA3 (relation type not given)
  4-Aminobutanoate is linked to SLC32A1/104043634 [SLC32A] (relation type not given)
  ATP/ADP/UTP is linked to P2RY1 group (P2RY1, P2RY2, P2RY4, P2RY6, 104042934 [P2RY1]) (relation type not given)
  P2RY1 group -> GNA11/104047646 [GNAQ]
  Acetylcholine is linked to CHRM3/CHRM5, CHRM2/CHRM4 and CHRNA3 group (CHRNA3, CHRNA4, CHRFAM7A, CHRNB4, CHRNA6, 104048075 [CHRNA7]) (relation type not given)
  CHRM2/CHRM4 -> GNB5 group
  CHRM3/CHRM5 -> GNA11/104047646 [GNAQ]
  Glycine is linked to SLC32A1/104043634 [SLC32A] (relation type not given)
  ADP/UDP-glucose is linked to P2RY13/P2RY12/P2RY14 (relation type not given)
  P2RY13/P2RY12/P2RY14 -> GNB5 group
  ATP is linked to P2RX1/P2RX4/P2RX5 (relation type not given)
  ATP is linked to ADORA1/ADORA3/104053159 [ADORA3] (relation type not given)
  ADORA1/ADORA3/104053159 [ADORA3] -> GNAS
  Adenosine is linked to ADORA2A/104049802 [ADORA2B] (relation type not given)
  ADORA2A/104049802 [ADORA2B] -> GNB5 group
  Sodium cation/Calcium cation is linked to P2RX1/P2RX4/P2RX5 (relation type not given)
  Sodium cation/Calcium cation is linked to CHRNA3 group (relation type not given)
  MC3R/MC4R -> GNAS
  ATP is linked to SLC17A9 (relation type not given)
  Dopamine is linked to DRD1, DRD5/104043127 [DRD5] and DRD2/DRD3 (relation type not given)
  DRD1 -> 104047646 [GNAQ]
  DRD2/DRD3 -> GNB5 group
  GNB5 group -| ADCY5
  DRD5/104043127 [DRD5] -> GNAS
  GNAS -> ADCY5
  ADCY5 is linked to PRKACB via 3',5'-Cyclic AMP
  Dopamine is linked to SLC18A1/SLC18A2 (relation type not given)
  PENK -> OGFRL1 group (OGFRL1, OGFR, OPRD1, OPRK1, OPRL1, OPRM1)
  OGFRL1 group -> GNB5 group
  104046666 [TACR1] -> GNA11/104047646 [GNAQ]
  Serotonin is linked to HTR2B/HTR2A/HTR2C, HTR4/HTR7/104041383 [HTR7], HTR1F group (HTR1F, HTR1E, HTR1D, HTR1B, HTR5A) and SLC6A4/104043639 [SLC6A4] (relation type not given)
  HTR1F group -> GNB5 group
  HTR4/HTR7/104041383 [HTR7] -> GNAS
  HTR2B/HTR2A/HTR2C -> GNA11/104047646 [GNAQ]
  TACR2 -> GNA11/104047646 [GNAQ]
  TACR3 -> GNA11/104047646 [GNAQ]
  Serotonin is linked to SLC18A1/SLC18A2 (relation type not given)

Genes:
  GRM1 (104041151): metabotropic glutamate receptor 1 [K04603]
  104047646: LOW QUALITY PROTEIN: guanine nucleotide-binding protein G(q) subunit alpha-like [K04634]
  PLCB2 (104042484): 1-phosphatidylinositol 4,5-bisphosphate phosphodiesterase beta-2 [K05858; EC 3.1.4.11]
  PLCB4 (104042697): 1-phosphatidylinositol 4,5-bisphosphate phosphodiesterase beta-4 [K05858; EC 3.1.4.11]
  PLCB1 (104045382): 1-phosphatidylinositol 4,5-bisphosphate phosphodiesterase beta-1 [K05858; EC 3.1.4.11]
  PRKCA (104046651): protein kinase C alpha type [K02677; EC 2.7.11.13]
  GNAS (104048871): guanine nucleotide-binding protein G(s) subunit alpha [K04632]
  ADCY1 (104052958): adenylate cyclase type 1 [K08041; EC 4.6.1.1]
  ADCY5 (104050888): adenylate cyclase type 5 [K08045; EC 4.6.1.1]
  ADCY7 (104042414): adenylate cyclase type 7 [K08047; EC 4.6.1.1]
  ADCY9 (104052519): adenylate cyclase type 9 [K08049; EC 4.6.1.1]
  PRKACB (104040020): cAMP-dependent protein kinase catalytic subunit beta-like [K04345; EC 2.7.11.11]
  GRM2 (104052095): LOW QUALITY PROTEIN: metabotropic glutamate receptor 2-like [K04605]
  GRM3 (104043969): metabotropic glutamate receptor 3 [K04606]
  GNAI1 (104043804): guanine nucleotide-binding protein G(i) subunit alpha-1 [K04630]
  GNAI3 (104047640): guanine nucleotide-binding protein G(k) subunit alpha [K04630]
  GNAO1 (104048823): guanine nucleotide-binding protein G(o) subunit alpha [K04534]
  GNB1 (104042661): guanine nucleotide-binding protein G(I)/G(S)/G(T) subunit beta-1 [K04536]
  GNB3 (104052976): guanine nucleotide-binding protein G(I)/G(S)/G(T) subunit beta-3 isoform X1 [K07825]
  GNB4 (104041961): guanine nucleotide-binding protein subunit beta-4 isoform X1 [K04538]
  GNB5 (104050243): guanine nucleotide-binding protein subunit beta-5 [K04539]
  GNG2 (104051781): guanine nucleotide-binding protein G(I)/G(S)/G(O) subunit gamma-2 [K07826]
  GNG4 (104039321): guanine nucleotide-binding protein G(I)/G(S)/G(O) subunit gamma-4-like [K04541]
  GNG5 (104052590): guanine nucleotide-binding protein G(I)/G(S)/G(O) subunit gamma-5 [K04542]
  GNG7 (104039557): guanine nucleotide-binding protein G(I)/G(S)/G(O) subunit gamma-7 [K04543]
  GNG10 (104053948): guanine nucleotide-binding protein G(I)/G(S)/G(O) subunit gamma-10-like [K04545]
  GNG12 (104050270): guanine nucleotide-binding protein G(I)/G(S)/G(O) subunit gamma-12-like [K04347]
  GNGT2 (104047875): LOW QUALITY PROTEIN: guanine nucleotide-binding protein G(I)/G(S)/G(O) subunit gamma-T2-like [K04549]
  GRIN1 (104046264): glutamate receptor ionotropic, NMDA 1 [K05208]
  104050179: glutamate receptor ionotropic, NMDA 2A-like [K05209]
  GRIN2B (104050197): glutamate receptor ionotropic, NMDA 2B [K05210]
  GRIA1 (104043751): glutamate receptor 1 isoform X1 [K05197]
  GRIA2 (104047534): glutamate receptor 2 [K05198]
  GRIA3 (104044309): glutamate receptor 3 [K05199]
  GRIA4 (104045768): glutamate receptor 4 [K05200]
  GRIK1 (104044548): glutamate receptor ionotropic, kainate 1 [K05201]
  GRIK4 (104043836): glutamate receptor ionotropic, kainate 4 [K05204]
  SLC1A1 (104039634): excitatory amino acid transporter 3-like [K05612]
  SLC1A2 (104053143): excitatory amino acid transporter 2 [K05613]
  SLC1A3 (104043306): excitatory amino acid transporter 1 [K05614]
  104046223: excitatory amino acid transporter 1-like [K05617]
  SLC1A7 (104046613): excitatory amino acid transporter 5-like [K05618]
  104047060: excitatory amino acid transporter 5-like [K05618]
  SLC17A8 (104042600): vesicular glutamate transporter 3 [K12302]
  SLC17A6 (104044116): vesicular glutamate transporter 2 [K12302]
  GABRA1 (104046111): gamma-aminobutyric acid receptor subunit alpha-1 [K05175]
  GABRA6 (104046504): gamma-aminobutyric acid receptor subunit alpha-6 [K05175]
  GABRA3 (104047369): gamma-aminobutyric acid receptor subunit alpha-3 [K05175]
  GABRA5 (104047622): gamma-aminobutyric acid receptor subunit alpha-5 [K05175]
  GABRA4 (104051012): gamma-aminobutyric acid receptor subunit alpha-4 [K05175]
  GABRA2 (104052450): gamma-aminobutyric acid receptor subunit alpha-2 [K05175]
  GABRB3 (104047428): gamma-aminobutyric acid receptor subunit beta-3 [K05181]
  GABRB1 (104051125): gamma-aminobutyric acid receptor subunit beta-1 [K05181]
  GABRD (104041109): gamma-aminobutyric acid receptor subunit delta isoform X1 [K05184]
  104049048: gamma-aminobutyric acid receptor subunit gamma-4 [K05185]
  GABRG2 (104046515): gamma-aminobutyric acid receptor subunit gamma-2 [K05186]
  104051281: gamma-aminobutyric acid receptor subunit gamma-3 [K05186]
  GABRG1 (104052257): gamma-aminobutyric acid receptor subunit gamma-1 [K05186]
  GABRP (104040152): gamma-aminobutyric acid receptor subunit pi isoform X1 [K05189]
  104046829: gamma-aminobutyric acid receptor subunit pi-like [K05189]
  104042409: gamma-aminobutyric acid receptor subunit beta-4 [K05192]
  104044324: gamma-aminobutyric acid receptor subunit rho-1 [K05190]
  GABRR3 (104047129): gamma-aminobutyric acid receptor subunit rho-3 [K05190]
  GABRR2 (104051860): gamma-aminobutyric acid receptor subunit rho-2 [K05190]
  104041617: sodium- and chloride-dependent GABA transporter 1-like [K05034]
  SLC6A1 (104049823): sodium- and chloride-dependent GABA transporter 1 [K05034]
  SLC6A13 (104044165): sodium- and chloride-dependent GABA transporter 2-like [K05046]
  104041627: sodium- and chloride-dependent betaine transporter-like [K05045]
  SLC32A1 (104040627): vesicular inhibitory amino acid transporter [K15015]
  104043634: vesicular inhibitory amino acid transporter-like [K15015]
  GLRA1 (104043320): glycine receptor subunit alpha-1 isoform X1 [K05193]
  GLRA3 (104050516): glycine receptor subunit alpha-3 [K05195]
  GLRB (104044647): glycine receptor subunit beta isoform X1 [K05196]
  CHRM3 (104047684): muscarinic acetylcholine receptor M3 [K04131]
  CHRM5 (104044094): muscarinic acetylcholine receptor M5 [K04133]
  GNA11 (104044867): guanine nucleotide-binding protein subunit alpha-11 isoform X1 [K04635]
  CHRM2 (104043821): muscarinic acetylcholine receptor M2 [K04130]
  CHRM4 (104046364): LOW QUALITY PROTEIN: muscarinic acetylcholine receptor M4-like [K04132]
  104048075: neuronal acetylcholine receptor subunit alpha-7-like [K04809]
  CHRFAM7A (104050444): neuronal acetylcholine receptor subunit alpha-7 [K04809]
  CHRNA4 (104049097): neuronal acetylcholine receptor subunit alpha-4 [K04806]
  CHRNA3 (104040308): neuronal acetylcholine receptor subunit alpha-3 [K04805]
  CHRNB4 (104051266): neuronal acetylcholine receptor subunit beta-4 [K04815]
  CHRNA6 (104051231): neuronal acetylcholine receptor subunit alpha-6 [K04808]
  SLC5A7 (104044741): high affinity choline transporter 1 [K14387]
  104045829: high affinity choline transporter 1-like [K14387]
  CHAT (104046858): choline O-acetyltransferase isoform X1 [K00623; EC 2.3.1.6]
  DRD1 (104042459): D(1A) dopamine receptor [K04144]
  104043127: D(1) dopamine receptor-like [K05840]
  DRD5 (104053598): D(1B) dopamine receptor-like [K05840]
  DRD2 (104052254): D(2) dopamine receptor isoform X1 [K04145]
  DRD3 (104047537): D(3) dopamine receptor-like isoform X1 [K04146]
  SLC18A1 (104045696): chromaffin granule amine transporter [K08155]
  SLC18A2 (104050935): synaptic vesicular amine transporter [K08155]
  HTR2B (104041683): 5-hydroxytryptamine receptor 2B [K04157]
  HTR2A (104044295): 5-hydroxytryptamine receptor 2A [K04157]
  HTR2C (104046495): 5-hydroxytryptamine receptor 2C isoform X1 [K04157]
  HTR4 (104044752): 5-hydroxytryptamine receptor 4 [K04160]
  104041383: 5-hydroxytryptamine receptor 7-like [K04163]
  HTR7 (104048685): 5-hydroxytryptamine receptor 7-like [K04163]
  HTR1F (104039870): 5-hydroxytryptamine receptor 1F [K04153]
  HTR1E (104041991): 5-hydroxytryptamine receptor 1E [K04153]
  HTR1D (104050391): 5-hydroxytryptamine receptor 1D [K04153]
  HTR1B (104053189): 5-hydroxytryptamine receptor 1B [K04153]
  HTR5A (104051253): 5-hydroxytryptamine receptor 5A [K04161]
  104043639: sodium-dependent serotonin transporter-like [K05037]
  SLC6A4 (104044810): sodium-dependent serotonin transporter [K05037]
  ADRA1A (104052601): alpha-1A adrenergic receptor [K04135]
  ADRA1B (104052775): alpha-1B adrenergic receptor-like [K04136]
  ADRB2 (104041271): beta-2 adrenergic receptor [K04142]
  ADRA2A (104051855): alpha-2A adrenergic receptor [K04138]
  ADRA2C (104046695): alpha-2C adrenergic receptor [K04140]
  HRH1 (104046187): histamine H1 receptor [K04149]
  104040676: histamine H2 receptor-like [K04150]
  HRH2 (104042152): LOW QUALITY PROTEIN: histamine H2 receptor-like [K04150]
  HRH3 (104039558): histamine H3 receptor-like [K04151]
  104042585: histamine H3 receptor-like [K04151]
  104042586: histamine H3 receptor-like [K04151]
  HRH3 (104046558): LOW QUALITY PROTEIN: histamine H3 receptor [K04151]
  104042934: P2Y purinoceptor 1-like [K04270]
  P2RY1 (104053077): P2Y purinoceptor 1 [K04270]
  P2RY2 (104050327): P2Y purinoceptor 2 [K04269]
  P2RY4 (104043658): P2Y purinoceptor 4 [K04271]
  P2RY6 (104041191): P2Y purinoceptor 6 [K04272]
  P2RY12 (104048847): P2Y purinoceptor 12 [K04298]
  P2RY13 (104048848): P2Y purinoceptor 13 [K08388]
  P2RY14 (104048849): P2Y purinoceptor 14 [K04299]
  P2RX1 (104052895): P2X purinoceptor 1 [K05215]
  P2RX4 (104052836): LOW QUALITY PROTEIN: P2X purinoceptor 4 [K05218]
  P2RX5 (104052396): P2X purinoceptor 5-like [K05219]
  ADORA1 (104042760): adenosine receptor A1 [K04265]
  ADORA3 (104040000): adenosine receptor A3 [K04268]
  104053159: adenosine receptor A3-like [K04268]
  ADORA2A (104045781): adenosine receptor A2a [K04266]
  104049802: adenosine receptor A2b-like [K04267]
  SLC17A9 (104052005): solute carrier family 17 member 9 [K12303]
  MC3R (104040420): melanocortin receptor 3 [K04201]
  MC4R (104041189): melanocortin receptor 4 [K04202]
  PENK (104050041): proenkephalin-A [K18832]
  OPRD1 (104046693): LOW QUALITY PROTEIN: delta-type opioid receptor-like [K04213]
  OPRK1 (104047812): kappa-type opioid receptor [K04214]
  OPRM1 (104051332): mu-type opioid receptor [K04215]
  OPRL1 (104047493): nociceptin receptor [K04216]
  OGFRL1 (104045739): opioid growth factor receptor-like protein 1 [K27951]
  OGFR (104048850): LOW QUALITY PROTEIN: opioid growth factor receptor [K27951]
  104046666: substance-P receptor-like [K04222]
  TACR2 (104042147): substance-K receptor [K04223]
  TACR3 (104046476): neuromedin-K receptor [K04224]
